Molybdopterin biosynthesis in Chordeiles acutipennis

Class: Cofactor biosynthesis. Proteins placed by automatic annotation (unreviewed entries).

Member: molybdopterin molybdotransferase (EC 2.10.1.1); molybdopterin adenylyltransferase (EC 2.7.7.75). Genes: Gphn (CHOACU_R07391, A0A7L0UIX5)
  adenylyl-molybdopterin + molybdate = Mo-molybdopterin + AMP + H(+) [RHEA:35047]
  molybdopterin + ATP + H(+) = adenylyl-molybdopterin + diphosphate [RHEA:31331]
Member: cyclic pyranopterin monophosphate synthase (EC 4.6.1.17); GTP 3',8-cyclase (EC 4.1.99.22). Genes: Mocs1 (CHOACU_R10570, A0A7L0TP78)
  (8S)-3',8-cyclo-7,8-dihydroguanosine 5'-triphosphate = cyclic pyranopterin phosphate + diphosphate [RHEA:49580]
  GTP + AH2 + S-adenosyl-L-methionine = (8S)-3',8-cyclo-7,8-dihydroguanosine 5'-triphosphate + 5'-deoxyadenosine + L-methionine + A + H(+) [RHEA:49576]
